Vesicle trafficking > ER export trafficking > protein cargo receptor activities > P24 GPI-anchor protein cargo receptor complex > component p24-delta
Olea europaea, MapMan bin assignment (PLAZA 5.0)

Identifier: 22.1.2.1.2
Parent bin: Vesicle trafficking > ER export trafficking > protein cargo receptor activities > P24 GPI-anchor protein cargo receptor complex

Genes assigned to this bin (9):
Oeu005764.1, Oeu008892.1, Oeu033983.1, Oeu045942.2, Oeu047943.1, Oeu049823.1, Oeu055100.1, Oeu059431.1, Oeu063745.1
